A KEGG organism pathway
Organism: Chitinophaga horti (Prokaryotes > Bacteria > Bacteroidota > Chitinophaga)
Derived from the reference map by orthology, which does not show that the pathway is active here.
Only part of this genome's gene assignments is listed here.

Genes
* ligA (MKQ68_20425): NAD-dependent DNA ligase LigA [K01972; EC 6.5.1.2]
* dnaB (MKQ68_18435): replicative DNA helicase [K02314; EC 5.6.2.3]
* dnaG (MKQ68_14740): DNA primase [K02316; EC 2.7.7.101]
* polA (MKQ68_22705): DNA polymerase I [K02335; EC 2.7.7.7]
* dnaE (MKQ68_06280): DNA polymerase III subunit alpha [K02337; EC 2.7.7.7]
* dnaE (MKQ68_17295): DNA polymerase III subunit alpha [K02337; EC 2.7.7.7]
* dnaN (MKQ68_22085): DNA polymerase III subunit beta [K02338; EC 2.7.7.7]
* holA (MKQ68_15880): DNA polymerase III subunit delta [K02340; EC 2.7.7.7]
* MKQ68_23010: hypothetical protein [K02341; EC 2.7.7.7]
* MKQ68_08100: exonuclease domain-containing protein [K02342; EC 2.7.7.7]
* MKQ68_14520: 3'-5' exonuclease [K02342; EC 2.7.7.7]
* MKQ68_18225: DNA polymerase III subunit gamma/tau [K02343; EC 2.7.7.7]
* ssb (MKQ68_15985): single-stranded DNA-binding protein [K03111]
* ssb (MKQ68_19005): single-stranded DNA-binding protein [K03111]
* MKQ68_23300: single-stranded DNA-binding protein [K03111]
* rnhA (MKQ68_08015): ribonuclease HI [K03469; EC 3.1.26.4]
* MKQ68_22780: ribonuclease HII [K03470; EC 3.1.26.4]

This pathway is DNA replication - Chitinophaga horti.
KEGG pathway chor03030
Class: Genetic Information Processing > Replication and repair

A complex network of interacting proteins and enzymes is required for DNA replication. Generally, DNA replication follows a multistep enzymatic pathway. At the DNA replication fork, a DNA helicase (DnaB or MCM complex) precedes the DNA synthetic machinery and unwinds the duplex parental DNA in cooperation with the SSB or RPA. On the leading strand, replication occurs continuously in a 5 to 3 direction, whereas on the lagging strand, DNA replication occurs discontinuously by synthesis and joining of short Okazaki fragments. In prokaryotes, the leading strand replication apparatus consists of a DNA polymerase (pol III core), a sliding clamp (beta), and a clamp loader (gamma delta complex). The DNA primase (DnaG) is needed to form RNA primers. Normally, during replication of the lagging-strand DNA template, an RNA primer is removed either by an RNase H or by the 5 to 3 exonuclease activity of DNA pol I, and the DNA ligase joins the Okazaki fragments. In eukaryotes, three DNA polymerases (alpha, delta, and epsilon) have been identified. DNA primase forms a permanent complex with DNA polymerase alpha. PCNA and RFC function as a clamp and a clamp loader. FEN 1 and RNase H1 remove the RNA from the Okazaki fragments and DNA ligase I joins the DNA.
